# Terpenoid backbone biosynthesis - Psychrobacter urativorans
KEGG pathway pur00900
Organism: Psychrobacter urativorans (Prokaryotes > Bacteria > other Gammaproteobacteria > Psychrobacter)
The steps and any description are KEGG's general ones. This genome's genes are matched to them by orthology.
Class: Metabolism > Metabolism of terpenoids and polyketides

Terpenoids, also known as isoprenoids, are a large class of natural products consisting of isoprene (C5) units. There are two biosynthetic pathways, the mevalonate pathway and the non-mevalonate pathway or the MEP/DOXP pathway, for the terpenoid building blocks: isopentenyl diphosphate (IPP) and dimethylallyl diphosphate (DMAPP). The action of prenyltransferases then generates higher-order building blocks: geranyl diphosphate (GPP), farsenyl diphosphate (FPP), and geranylgeranyl diphosphate (GGPP), which are the precursors of monoterpenoids (C10), sesquiterpenoids (C15), and diterpenoids (C20), respectively. Condensation of these building blocks gives rise to the precursors of sterols (C30) and carotenoids (C40). The MEP/DOXP pathway is absent in higher animals and fungi, but in green plants the MEP/DOXP and mevalonate pathways co-exist in separate cellular compartments. The MEP/DOXP pathway, operating in the plastids, is responsible for the formation of essential oil monoterpenes and linalyl acetate, some sesquiterpenes, diterpenes, and carotenoids and phytol. The mevalonate pathway, operating in the cytosol, gives rise to triterpenes, sterols, and most sesquiterpenes.

C5 isoprenoid biosynthesis, non-mevalonate pathway (module M00096, partly present):
1) D-Glyceraldehyde 3-phosphate + Pyruvate <=> 1-Deoxy-D-xylulose 5-phosphate. Pyruvate + D-Glyceraldehyde 3-phosphate <=> 1-Deoxy-D-xylulose 5-phosphate + CO2 (R05636, EC 2.2.1.7). Catalysed by 1-deoxy-D-xylulose-5-phosphate synthase: AOC03_07670.
2) 1-Deoxy-D-xylulose 5-phosphate => 2-C-Methyl-D-erythritol 4-phosphate. 2-C-Methyl-D-erythritol 4-phosphate + NADP+ <=> 1-Deoxy-D-xylulose 5-phosphate + NADPH + H+ (R05688, EC 1.1.1.267). Catalysed by 1-deoxy-D-xylulose-5-phosphate reductoisomerase: AOC03_10655.
3) 2-C-Methyl-D-erythritol 4-phosphate => 4-(Cytidine 5'-diphospho)-2-C-methyl-D-erythritol. 2-C-Methyl-D-erythritol 4-phosphate + CTP <=> 4-(Cytidine 5'-diphospho)-2-C-methyl-D-erythritol + Diphosphate (R05633, EC 2.7.7.60). Catalysed by 2-C-methyl-D-erythritol 4-phosphate cytidylyltransferase: AOC03_09670.
4) 4-(Cytidine 5'-diphospho)-2-C-methyl-D-erythritol => 2-Phospho-4-(cytidine 5'-diphospho)-2-C-methyl-D-erythritol. 4-(Cytidine 5'-diphospho)-2-C-methyl-D-erythritol + ATP <=> 2-Phospho-4-(cytidine 5'-diphospho)-2-C-methyl-D-erythritol + ADP (R05634, EC 2.7.1.148). Catalysed by 4-diphosphocytidyl-2-C-methyl-D-erythritol kinase: AOC03_07355.
5) 2-Phospho-4-(cytidine 5'-diphospho)-2-C-methyl-D-erythritol => 2-C-Methyl-D-erythritol 2,4-cyclodiphosphate. 2-Phospho-4-(cytidine 5'-diphospho)-2-C-methyl-D-erythritol <=> 2-C-Methyl-D-erythritol 2,4-cyclodiphosphate + CMP (R05637, EC 4.6.1.12). Catalysed by 2-C-methyl-D-erythritol 2,4-cyclodiphosphate synthase: ispF (AOC03_00480).
6) 2-C-Methyl-D-erythritol 2,4-cyclodiphosphate => 1-Hydroxy-2-methyl-2-butenyl 4-diphosphate. 2-C-Methyl-D-erythritol 2,4-cyclodiphosphate + 2 Reduced ferredoxin <=> 1-Hydroxy-2-methyl-2-butenyl 4-diphosphate + H2O + 2 Oxidized ferredoxin (R08689, EC 1.17.7.1). Catalysed by (E)-4-hydroxy-3-methylbut-2-enyl-diphosphate synthase: AOC03_02290. Alternatively: 1-Hydroxy-2-methyl-2-butenyl 4-diphosphate + H2O + Oxidized flavodoxin <=> 2-C-Methyl-D-erythritol 2,4-cyclodiphosphate + Reduced flavodoxin (R10859, EC 1.17.7.3). Catalysed by (E)-4-hydroxy-3-methylbut-2-enyl-diphosphate synthase: AOC03_02290.
7) 1-Hydroxy-2-methyl-2-butenyl 4-diphosphate => Isopentenyl diphosphate. 1-Hydroxy-2-methyl-2-butenyl 4-diphosphate + 2 Reduced ferredoxin + 2 H+ <=> Isopentenyl diphosphate + 2 Oxidized ferredoxin + H2O (R05884, EC 1.17.7.4). Catalysed by 4-hydroxy-3-methylbut-2-en-1-yl diphosphate reductase: ispH (AOC03_04090).
8) Isopentenyl diphosphate <=> Dimethylallyl diphosphate. Reaction R01123. No gene is listed for this step.

C10-C20 isoprenoid biosynthesis, bacteria (module M00364, partly present):
1) Dimethylallyl diphosphate + Isopentenyl diphosphate => Geranyl diphosphate. Dimethylallyl diphosphate + Isopentenyl diphosphate <=> Diphosphate + Geranyl diphosphate (R01658, EC 2.5.1.1). Catalysed by farnesyl diphosphate synthase: AOC03_05165.
2) Geranyl diphosphate + Isopentenyl diphosphate => trans,trans-Farnesyl diphosphate. Geranyl diphosphate + Isopentenyl diphosphate <=> Diphosphate + trans,trans-Farnesyl diphosphate (R02003, EC 2.5.1.10). Catalysed by farnesyl diphosphate synthase: AOC03_05165.
3) trans,trans-Farnesyl diphosphate + Isopentenyl diphosphate => Geranylgeranyl diphosphate. Reaction R02061. No gene is listed for this step.

Further reactions:
- Acetyl-CoA <=> Acetoacetyl-CoA. 2 Acetyl-CoA <=> CoA + Acetoacetyl-CoA (R00238, EC 2.3.1.9). Catalysed by acetyl-CoA C-acetyltransferase: AOC03_11265, AOC03_07860.
- 1-Hydroxy-2-methyl-2-butenyl 4-diphosphate => Dimethylallyl diphosphate. Dimethylallyl diphosphate + 2 Oxidized ferredoxin + H2O <=> 1-Hydroxy-2-methyl-2-butenyl 4-diphosphate + 2 Reduced ferredoxin + 2 H+ (R08210, EC 1.17.7.4). Catalysed by 4-hydroxy-3-methylbut-2-en-1-yl diphosphate reductase: ispH.
- trans,trans-Farnesyl diphosphate => di-trans,poly-cis-Undecaprenyl diphosphate. trans,trans-Farnesyl diphosphate + 8 Isopentenyl diphosphate <=> di-trans,poly-cis-Undecaprenyl diphosphate + 8 Diphosphate (R06447, EC 2.5.1.31). Catalysed by undecaprenyl diphosphate synthase: AOC03_10645.
- trans,trans-Farnesyl diphosphate => all-trans-Octaprenyl diphosphate. trans,trans-Farnesyl diphosphate + 5 Isopentenyl diphosphate <=> all-trans-Octaprenyl diphosphate + 5 Diphosphate (R09248, EC 2.5.1.90). Catalysed by octaprenyl-diphosphate synthase: AOC03_03325.
